A KEGG organism pathway
Organism: Streptomyces luteireticuli (Prokaryotes > Bacteria > Actinomycetota > Streptomyces)
Derived from the reference map by orthology, which does not show that the pathway is active here.

[Genes]
AB8735_07475: 16S ribosomal RNA [K01977]
AB8735_09780: 16S ribosomal RNA [K01977]
AB8735_15925: 16S ribosomal RNA [K01977]
AB8735_18340: 16S ribosomal RNA [K01977]
AB8735_18385: 16S ribosomal RNA [K01977]
AB8735_21265: 16S ribosomal RNA [K01977]
AB8735_27430: 16S ribosomal RNA [K01977]
AB8735_07470: 23S ribosomal RNA [K01980]
AB8735_09775: 23S ribosomal RNA [K01980]
AB8735_15920: 23S ribosomal RNA [K01980]
AB8735_18335: 23S ribosomal RNA [K01980]
AB8735_18380: 23S ribosomal RNA [K01980]
AB8735_21270: 23S ribosomal RNA [K01980]
AB8735_27435: 23S ribosomal RNA [K01980]
rrf (AB8735_07465): (GenBank) 5S ribosomal RNA [K01985]
rrf (AB8735_09770): (GenBank) 5S ribosomal RNA [K01985]
rrf (AB8735_15915): (GenBank) 5S ribosomal RNA [K01985]
rrf (AB8735_18330): (GenBank) 5S ribosomal RNA [K01985]
rrf (AB8735_18375): (GenBank) 5S ribosomal RNA [K01985]
rrf (AB8735_21275): (GenBank) 5S ribosomal RNA [K01985]
rrf (AB8735_27440): (GenBank) 5S ribosomal RNA [K01985]
rpsA (AB8735_10550): (GenBank) 30S ribosomal protein S1 [K02945]
AB8735_35890: S1 RNA-binding domain-containing protein [K02945]
rpsB (AB8735_27025): (GenBank) 30S ribosomal protein S2 [K02967]
rpsC (AB8735_17470): (GenBank) 30S ribosomal protein S3 [K02982]
rpsD (AB8735_08205): (GenBank) 30S ribosomal protein S4 [K02986]
rpsE (AB8735_17415): (GenBank) 30S ribosomal protein S5 [K02988]
rpsF (AB8735_19590): (GenBank) 30S ribosomal protein S6 [K02990]
rpsG (AB8735_17525): (GenBank) 30S ribosomal protein S7 [K02992]
rpsH (AB8735_17430): (GenBank) 30S ribosomal protein S8 [K02994]
rpsI (AB8735_17325): (GenBank) 30S ribosomal protein S9 [K02996]
rpsJ (AB8735_17505): (GenBank) 30S ribosomal protein S10 [K02946]
rpsK (AB8735_17370): (GenBank) 30S ribosomal protein S11 [K02948]
rpsL (AB8735_17530): (GenBank) 30S ribosomal protein S12 [K02950]
rpsM (AB8735_17375): (GenBank) 30S ribosomal protein S13 [K02952]
rpsN (AB8735_04630): (GenBank) 30S ribosomal protein S14 [K02954]
AB8735_17435: type Z 30S ribosomal protein S14 [K02954]
rpsO (AB8735_27385): (GenBank) 30S ribosomal protein S15 [K02956]
rpsP (AB8735_26940): (GenBank) 30S ribosomal protein S16 [K02959]
rpsQ (AB8735_17455): (GenBank) 30S ribosomal protein S17 [K02961]
rpsR (AB8735_04655): (GenBank) 30S ribosomal protein S18 [K02963]
rpsR (AB8735_19600): (GenBank) 30S ribosomal protein S18 [K02963]
rpsS (AB8735_17480): (GenBank) 30S ribosomal protein S19 [K02965]
rpsT (AB8735_14045): (GenBank) 30S ribosomal protein S20 [K02968]
rplA (AB8735_17710): (GenBank) 50S ribosomal protein L1 [K02863]
rplB (AB8735_17485): (GenBank) 50S ribosomal protein L2 [K02886]
rplC (AB8735_17500): (GenBank) 50S ribosomal protein L3 [K02906]
rplD (AB8735_17495): (GenBank) 50S ribosomal protein L4 [K02926]
rplE (AB8735_17440): (GenBank) 50S ribosomal protein L5 [K02931]
rplF (AB8735_17425): (GenBank) 50S ribosomal protein L6 [K02933]
rplI (AB8735_19605): (GenBank) 50S ribosomal protein L9 [K02939]
rplJ (AB8735_17700): (GenBank) 50S ribosomal protein L10 [K02864]
rplK (AB8735_17715): (GenBank) 50S ribosomal protein L11 [K02867]
rplL (AB8735_17695): (GenBank) 50S ribosomal protein L7/L12 [K02935]
rplM (AB8735_17330): (GenBank) 50S ribosomal protein L13 [K02871]
rplN (AB8735_17450): (GenBank) 50S ribosomal protein L14 [K02874]
rplO (AB8735_17405): (GenBank) 50S ribosomal protein L15 [K02876]
rplP (AB8735_17465): (GenBank) 50S ribosomal protein L16 [K02878]
rplQ (AB8735_17360): (GenBank) 50S ribosomal protein L17 [K02879]
rplR (AB8735_17420): (GenBank) 50S ribosomal protein L18 [K02881]
rplS (AB8735_26960): (GenBank) 50S ribosomal protein L19 [K02884]
rplT (AB8735_08805): (GenBank) 50S ribosomal protein L20 [K02887]
rplU (AB8735_14180): (GenBank) 50S ribosomal protein L21 [K02888]
rplV (AB8735_17475): (GenBank) 50S ribosomal protein L22 [K02890]
rplW (AB8735_17490): (GenBank) 50S ribosomal protein L23 [K02892]
rplX (AB8735_17445): (GenBank) 50S ribosomal protein L24 [K02895]
AB8735_05840: 50S ribosomal protein L25/general stress protein Ctc [K02897]
AB8735_16485: 50S ribosomal protein L25/general stress protein Ctc [K02897]
rpmA (AB8735_14175): (GenBank) 50S ribosomal protein L27 [K02899]
rpmB (AB8735_04635): (GenBank) 50S ribosomal protein L28 [K02902]
rpmB (AB8735_26810): (GenBank) 50S ribosomal protein L28 [K02902]
rpmC (AB8735_17460): (GenBank) 50S ribosomal protein L29 [K02904]
rpmD (AB8735_17410): (GenBank) 50S ribosomal protein L30 [K02907]
AB8735_04645: type B 50S ribosomal protein L31 [K02909]
rpmE (AB8735_25535): (GenBank) 50S ribosomal protein L31 [K02909]
rpmF (AB8735_26835): (GenBank) 50S ribosomal protein L32 [K02911]
rpmF (AB8735_34085): (GenBank) 50S ribosomal protein L32 [K02911]
rpmG (AB8735_04640): (GenBank) 50S ribosomal protein L33 [K02913]
rpmG (AB8735_17770): (GenBank) 50S ribosomal protein L33 [K02913]
rpmH (AB8735_19465): (GenBank) 50S ribosomal protein L34 [K02914]
rpmI (AB8735_08810): (GenBank) 50S ribosomal protein L35 [K02916]
rpmJ (AB8735_17380): (GenBank) 50S ribosomal protein L36 [K02919]

This pathway is Ribosome - Streptomyces luteireticuli.
KEGG pathway slua03010
Class: Genetic Information Processing > Translation
